1,6-anhydro-N-acetylmuramate degradation in Hymenobacter mucosus

Class: Amino-sugar metabolism. Proteins placed by automatic annotation (unreviewed entries).

Member: anhydro-N-acetylmuramic acid kinase (EC 2.7.1.170). Genes: anmK (SAMN06269173_102518, A0A238WED8)
  1,6-anhydro-N-acetyl-beta-muramate + ATP + H2O = N-acetyl-D-muramate 6-phosphate + ADP + H(+) [RHEA:24952]
